# Protein biosynthesis > ribosome biogenesis > rRNA biosynthesis > post-transcriptional rRNA modification > methylation

Organism: Triticum dicoccoides
Source: MapMan bin assignment (PLAZA 5.0)

Protein biosynthesis > ribosome biogenesis > rRNA biosynthesis > post-transcriptional rRNA modification > methylation > rRNA adenosine dimethylase (DIM1A) (3):
LOC119311050, TRIDC7BG041000, TRIDC7AG046680

Protein biosynthesis > ribosome biogenesis > rRNA biosynthesis > post-transcriptional rRNA modification > methylation > rRNA adenosine dimethylase (DIM1B) (1):
- TRIDC2BG033860

Protein biosynthesis > ribosome biogenesis > rRNA biosynthesis > post-transcriptional rRNA modification > methylation > rRNA adenosine dimethylase (PFC) (2):
- LOC119314451 (serine/arginine-rich splicing factor RS41-like)
- LOC119326288 (serine/arginine-rich splicing factor RS41-like)

Protein biosynthesis > ribosome biogenesis > rRNA biosynthesis > post-transcriptional rRNA modification > methylation > rRNA guanosine methyltransferase (RID2/Bud23/WBSCR22) (2):
- LOC119323938 (18S rRNA (guanine-N(7))-methyltransferase RID2-like)
- RID2 (S-adenosyl-L-methionine-dependent methyltransferases superfamily protein)

Protein biosynthesis > ribosome biogenesis > rRNA biosynthesis > post-transcriptional rRNA modification > methylation > C/D small nucleolar ribonucleoprotein (snoRNP) rRNA methylation complex (17):
- LOC119362533 (probable nucleolar protein 5-2)
- LOC119353448 (nucleolar protein 56-like)
- LOC119290749 (nucleolar protein 56-like)
- TRIDC6AG058840
- LOC119362591 (nucleolar protein 56-like)
- LOC119338293 (rRNA 2'-O-methyltransferase fibrillarin 1-like)
- TRIDC4AG010230
- LOC119362589 (nucleolar protein 56-like)
- TRIDC4BG040350
- NUFIP (GATA zinc finger protein)
- LOC119349414 (nucleolar protein 56-like)
- LOC119353443 (nucleolar protein 56-like)
- TRIDC1BG060970
- TRIDC2AG014380
- LOC119329975 (rRNA 2'-O-methyltransferase fibrillarin 1-like)
- LOC119285686 (probable nucleolar protein 5-2)
- TRIDC3AG048680

Identifier: 17.1.1.2.1
Parent bin: Protein biosynthesis > ribosome biogenesis > rRNA biosynthesis > post-transcriptional rRNA modification
Child terms with annotated genes: Protein biosynthesis > ribosome biogenesis > rRNA biosynthesis > post-transcriptional rRNA modification > methylation > rRNA adenosine dimethylase (DIM1A) (3); Protein biosynthesis > ribosome biogenesis > rRNA biosynthesis > post-transcriptional rRNA modification > methylation > rRNA adenosine dimethylase (DIM1B) (1); Protein biosynthesis > ribosome biogenesis > rRNA biosynthesis > post-transcriptional rRNA modification > methylation > rRNA adenosine dimethylase (PFC) (2); Protein biosynthesis > ribosome biogenesis > rRNA biosynthesis > post-transcriptional rRNA modification > methylation > rRNA guanosine methyltransferase (RID2/Bud23/WBSCR22) (2); Protein biosynthesis > ribosome biogenesis > rRNA biosynthesis > post-transcriptional rRNA modification > methylation > C/D small nucleolar ribonucleoprotein (snoRNP) rRNA methylation complex (17)
